D-alanine biosynthesis in Burkholderia seminalis

Class: Amino-acid biosynthesis. Proteins placed by automatic annotation (unreviewed entries).

Sub-pathway: D-alanine from L-alanine
Step 1 of 1: alanine racemase (EC 5.1.1.1). Genes: alr (DT99_021575, A0A8A8DCL8)
  L-alanine = D-alanine [RHEA:20249]
